One subsystem of 16bestgem Chordaria linearis, a genome-scale metabolic model of Chordaria linearis: 4 reactions and 20 genes.

reaction | equation | compartment | EC | gene rule | PMID
3-hydroxystearoyl-dehydratase | (3R)-3-hydroxyoctadecanoyl-CoA -> (2E)-octadec-2-enoyl-CoA + H2O | cytosol | - | (C_linearis_contig6_13133_1) or (C_linearis_contig41_10345_1) | -
Palmitate:CoA ligase (AMP-forming) | palmitate + CoA + ATP -> palmitoyl-CoA + diphosphate + AMP | cytosol | - | (C_linearis_contig57_12652_1) or (C_linearis_contig5_11584_1 and C_linearis_contig7_14428_1) or (C_linearis_contig76_15221_1) or (C_linearis_contig31_8327_1) or (C_linearis_contig38_9552_1) or (C_linearis_contig5_11584_1) or (C_linearis_contig29_7485_1) or (C_linearis_contig44_10836_1) or (C_linearis_contig7_14428_1) or (C_linearis_contig96_17026_1) or (C_linearis_contig23_5874_1) | -
rxn07572 | malonyl-CoA + palmitoyl-CoA + H+ -> 3-oxooctadecanoyl-CoA + CO2 + CoA | cytosol | - | (C_linearis_contig7_14394_1) or (C_linearis_contig63_13599_1) or (C_linearis_contig2_4945_1) or (C_linearis_contig14_2876_1) or (C_linearis_contig19_4574_1) or (C_linearis_contig63_13652_1) | -
fatty-acid-CoA thioesterase (octadecanoate) | stearoyl-CoA + H2O -> H+ + stearate + CoA | cytosol | - | (C_linearis_contig9_16563_1) or (C_linearis_contig13_2352_1) | -

Subsystem: stearate biosynthesis I (animals and fungi)